Pseudomonas aeruginosa isolate B10W

Carbohydrate-active enzymes of this genome, by CAZy family (locus or protein name [GenBank protein]).
Taxonomy ID: 287
Lineage: cellular organisms; Bacteria; Pseudomonadati; Pseudomonadota; Gammaproteobacteria; Pseudomonadales; Pseudomonadaceae; Pseudomonas; group; Pseudomonas aeruginosa
Glycoside Hydrolases (GH) in 35 proteins; GlycosylTransferases (GT) in 45 proteins; Polysaccharide Lyases (PL) in 3 proteins; Carbohydrate Esterases (CE) in 4 proteins; Auxiliary Activitys (AA) in 1 proteins; Carbohydrate-Binding Modules (CBM) in 13 proteins

GH1 (1): BMR72_26715 [APB67820.1]
GH3 (2): BMR72_09395 [APB64563.1]; BMR72_16950 [APB65980.1]
GH13 (3): BMR72_14760 [APB65569.1]; BMR72_14755 [APB65568.1]; BMR72_14705 [APB65559.1]
GH17+GT2 (1): BMR72_19935 [APB66556.1]
GH18+CBM12 (1): BMR72_13595 [APB65355.1]
GH19 (4): BMR72_12145 [APB65082.1]; BMR72_02085 [APB63177.1]; BMR72_10645 [APB64795.1]; BMR72_04825 [APB63686.1]
GH23 (3): BMR72_10110 [APB64701.1]; BMR72_05295 [APB63772.1]; BMR72_09320 [APB64548.1]
GH23+CBM50+CBM50+CBM50 (1): BMR72_16475 [APB65894.1]
GH37 (1): BMR72_13040 (TreA) [APB65247.1]
GH39 (1): BMR72_13905 [APB65414.1]
GH50 (1): BMR72_20570 [APB66678.1]
GH73 (1): BMR72_20370 [APB66638.1]
GH77 (1): BMR72_14700 [APB65558.1]
GH102 (1): BMR72_19580 [APB66487.1]
GH103 (4): BMR72_19895 [APB66548.1]; BMR72_03715 [APB63483.1]; BMR72_03675 [APB63475.1]; BMR72_24095 [APB67328.1]
GH166+CE21 (1): BMR72_08905 [APB64470.1]
GH186 (1): BMR72_27475 (MdoG) [APB67967.1]
GHnc (4): BMR72_21270 [APB66806.1]; BMR72_13940 [APB65421.1]; BMR72_03680 [APB63476.1]; BMR72_09610 [APB68707.1]
GT1 (1): BMR72_06745 [APB64056.1]
GT2 (10): BMR72_23040 [APB67131.1]; BMR72_06370 [APB63983.1]; BMR72_13925 [APB65418.1]; BMR72_20105 [APB66588.1]; BMR72_06430 [APB63994.1]; BMR72_26150 [APB67710.1]; BMR72_20740 [APB66710.1]; BMR72_18685 [APB66317.1]; BMR72_27470 [APB67966.1]; BMR72_27085 [APB67890.1]
GT2+GT2 (1): BMR72_20315 [APB66628.1]
GT4 (17): BMR72_29435 [APB68335.1]; BMR72_08165 [APB64333.1]; BMR72_29395 [APB68327.1]; BMR72_29400 [APB68328.1]; BMR72_29440 [APB68336.1]; BMR72_23410 [APB67194.1]; BMR72_13895 [APB65412.1]; BMR72_18690 [APB66318.1]; BMR72_08930 [APB64475.1]; BMR72_27105 [APB67893.1]; BMR72_13910 [APB65415.1]; BMR72_13900 [APB65413.1]; BMR72_18710 [APB66321.1]; BMR72_22190 [APB66974.1]; BMR72_18680 [APB66316.1]; BMR72_27135 [APB67899.1]; BMR72_29405 [APB68329.1]
GT5 (1): BMR72_14690 [APB65557.1]
GT9 (2): BMR72_27140 [APB67900.1]; BMR72_27145 [APB67901.1]
GT19 (1): BMR72_05905 [APB63891.1]
GT28 (1): BMR72_23930 [APB67296.1]
GT30 (1): BMR72_27025 [APB67878.1]
GT35 (1): BMR72_14800 [APB65576.1]
GT51 (3): BMR72_27310 [APB67934.1]; BMR72_00825 [APB68662.1]; BMR72_25530 [APB68808.1]
GT83 (1): BMR72_06355 [APB63980.1]
GT104 (1): BMR72_10180 [APB64713.1]
GT119 (2): BMR72_23935 [APB67297.1]; BMR72_03670 [APB63474.1]
GT121 (1): BMR72_27080 [APB67889.1]
PL5 (1): BMR72_06400 (AlgL) [APB63988.1]
PL7 (2): BMR72_19915 [APB66552.1]; BMR72_16645 [APB68753.1]
CE4 (1): BMR72_18050 [APB66193.1]
CE9 (1): BMR72_05325 [APB63778.1]
CE11 (1): BMR72_23900 [APB67290.1]
AA10+CBM73 (1): BMR72_22140 [APB66964.1]
CBM48+GH13 (3): BMR72_14715 [APB65561.1]; BMR72_14750 [APB65567.1]; BMR72_14695 [APB68739.1]
CBM50 (5): BMR72_30110 [APB68460.1]; BMR72_26815 [APB67838.1]; BMR72_26685 [APB67814.1]; BMR72_27990 [APB68064.1]; BMR72_06005 [APB63911.1]
CBMnc+CBM22 (1): BMR72_10735 [APB64812.1]